Fatty acids biosynthesis in Flavonifractor plautii YL31

Genome GCF_001688625.2 (Clostridia); 13 of 15 orthologous groups present.

- AccA, Acetyl-CoA carboxylase alpha subunit (COG0825; EC 6.4.1.2): A4U99_RS12100 (WP_039996402.1, 273 aa)
  hydrogencarbonate + acetyl-CoA + ATP = malonyl-CoA + ADP + phosphate + H(+)
- AccB, Biotin carboxyl carrier protein (COG0511): A4U99_RS12085 (WP_007488078.1, 142 aa)
- AccD, Acetyl-CoA carboxylase beta subunit (COG0777; EC 6.4.1.2): A4U99_RS12095 (WP_065534992.1, 288 aa)
  hydrogencarbonate + acetyl-CoA + ATP = malonyl-CoA + ADP + phosphate + H(+)
- FabD, Malonyl CoA-acyl carrier protein transacylase (COG0331; EC 2.3.1.39): A4U99_RS12115 (WP_065534994.1, 308 aa)
  holo-[ACP] + malonyl-CoA = malonyl-[ACP] + CoA
- FabH, 3-oxoacyl-[acyl-carrier-protein] synthase III (COG0332; EC 2.3.1.41;EC 2.3.1.180): A4U99_RS12105 (WP_044939554.1, 316 aa)
  a fatty acyl-[ACP] + malonyl-[ACP] + H(+) = a 3-oxoacyl-[ACP] + holo-[ACP] + CO2; malonyl-[ACP] + acetyl-CoA + H(+) = 3-oxobutanoyl-[ACP] + CO2 + CoA
- FabG, 3-oxoacyl-[acyl-carrier-protein] reductase (COG1028; EC 1.1.1.100): A4U99_RS00555 (WP_065533746.1, 266 aa), A4U99_RS06995 (WP_065534466.1, 245 aa), A4U99_RS07170 (WP_007489454.1, 264 aa), A4U99_RS12120 (WP_007488090.1, 247 aa), A4U99_RS13965 (WP_024723425.1, 257 aa), A4U99_RS14035 (WP_207735431.1, 260 aa), A4U99_RS14040 (WP_065535193.1, 278 aa), A4U99_RS16160 (WP_007490565.1, 260 aa), A4U99_RS18035 (WP_024723878.1, 241 aa), A4U99_RS18520 (WP_065535685.1, 255 aa)
  a (3R)-hydroxyacyl-[ACP] + NADP(+) = a 3-oxoacyl-[ACP] + NADPH + H(+)
- FabA, 3-hydroxymyristoyl/3-hydroxydecanoyl-[acyl carrier protein] dehydratase (COG0764; EC 4.2.1.59): A4U99_RS00495 (WP_065533737.1, 240 aa), A4U99_RS12130 (WP_084461986.1, 145 aa)
  a (3R)-hydroxyacyl-[ACP] = a (2E)-enoyl-[ACP] + H2O
- FabB, 3-oxoacyl-[acyl-carrier-protein] synthase (COG0304; EC 2.3.1.41): A4U99_RS12125 (WP_065534995.1, 413 aa)
  a fatty acyl-[ACP] + malonyl-[ACP] + H(+) = a 3-oxoacyl-[ACP] + holo-[ACP] + CO2
- PaaJ, Acetyl-CoA acetyltransferase (COG0183; EC 2.3.1.9): A4U99_RS00295 (WP_007495947.1, 419 aa), A4U99_RS00560 (WP_084461865.1, 388 aa), A4U99_RS00660 (WP_065533757.1, 399 aa), A4U99_RS02475 (WP_084461883.1, 390 aa), A4U99_RS13925 (WP_065535181.1, 389 aa), A4U99_RS15875 (WP_230979273.1, 34 aa), A4U99_RS16280 (WP_065535448.1, 392 aa)
  2 acetyl-CoA = acetoacetyl-CoA + CoA
- FadB, 3-hydroxyacyl-CoA dehydrogenase (COG1250; EC 1.1.1.35): A4U99_RS02455 (WP_009258372.1, 320 aa), A4U99_RS07165 (WP_065534485.1, 309 aa), A4U99_RS13920 (WP_065535798.1, 314 aa), A4U99_RS15415 (WP_024723552.1, 283 aa), A4U99_RS15880 (WP_009258936.1, 314 aa), A4U99_RS16250 (WP_065535445.1, 309 aa), A4U99_RS16300 (WP_065535451.1, 301 aa)
  a (3S)-3-hydroxyacyl-CoA + NAD(+) = a 3-oxoacyl-CoA + NADH + H(+)
- CaiD, Enoyl-CoA hydratase/carnithine racemase (COG1024; EC 4.2.1.17;EC 4.2.1.149): A4U99_RS02480 (WP_065533961.1, 338 aa), A4U99_RS02485 (WP_065533962.1, 337 aa), A4U99_RS14025 (WP_055179614.1, 322 aa), A4U99_RS15420 (WP_007493348.1, 258 aa)
  (1) a 4-saturated-(3S)-3-hydroxyacyl-CoA = a (3E)-enoyl-CoA + H2O. (2) a (3S)-3-hydroxyacyl-CoA = a (2E)-enoyl-CoA + H2O; (R)-carnitinyl-CoA = crotonobetainyl-CoA + H2O
- CaiA, Acyl-CoA dehydrogenase (COG1960; EC 1.3.99.-): A4U99_RS10685 (WP_084461970.1, 637 aa), A4U99_RS15410 (WP_007493351.1, 387 aa)
- AcpP, Acyl carrier protein (COG0236): A4U99_RS12080 (WP_009259875.1, 76 aa), A4U99_RS13095 (WP_009259238.1, 77 aa)
Not found in this genome: AccC (COG0439), FabI (COG0623)
